# Protein modification > phosphorylation > CMGC protein kinase superfamily

Organism: Amborella trichopoda
Source: MapMan bin assignment (PLAZA 5.0)

Protein modification > phosphorylation > CMGC protein kinase superfamily > CDK protein kinase families (15):
ATR0800G119 ATR0739G105 ATR0706G190 ATR1089G002 ATR0559G156 ATR0315G137 ATR0620G076 ATR1046G001 ATR0763G285 ATR0582G275 ATR0582G069 ATR0737G131 ATR0706G221 ATR0730G122 ATR0665G647

Protein modification > phosphorylation > CMGC protein kinase superfamily > protein kinase (CLK/LAMMER) (4):
ATR1120G050, ATR0763G150, ATR0751G167, ATR0122G014

Protein modification > phosphorylation > CMGC protein kinase superfamily > protein kinase (DYRK) (4):
ATR0681G068, ATR0665G319, ATR0568G029, ATR0598G116

Protein modification > phosphorylation > CMGC protein kinase superfamily > protein kinase (GSK) (5):
ATR0127G013, ATR0580G254, ATR0693G253, ATR1091G032, ATR1136G163

Protein modification > phosphorylation > CMGC protein kinase superfamily > protein kinase (SRPK) (2):
ATR0807G085, ATR0665G585

Protein modification > phosphorylation > CMGC protein kinase superfamily > protein kinase (MAPK) (9):
ATR0594G037, ATR0594G094, ATR0598G323, ATR0626G133, ATR0661G146, ATR0661G225, ATR0661G465, ATR0730G031, ATR1158G019

Protein modification > phosphorylation > CMGC protein kinase superfamily > protein kinase (RCK) (2):
- ATR0561G229
- ATR0829G116

Protein modification > phosphorylation > CMGC protein kinase superfamily > protein kinase (STN) (2):
ATR0681G159, ATR1127G162

Protein modification > phosphorylation > CMGC protein kinase superfamily > CK-II protein kinase heterodimer (4):
ATR0019G038, ATR0030G014, ATR0582G026, ATR0665G016

Identifier: 18.4.3
Parent bin: Protein modification > phosphorylation
Child terms with annotated genes: Protein modification > phosphorylation > CMGC protein kinase superfamily > CDK protein kinase families (15); Protein modification > phosphorylation > CMGC protein kinase superfamily > protein kinase (CLK/LAMMER) (4); Protein modification > phosphorylation > CMGC protein kinase superfamily > protein kinase (DYRK) (4); Protein modification > phosphorylation > CMGC protein kinase superfamily > protein kinase (GSK) (5); Protein modification > phosphorylation > CMGC protein kinase superfamily > protein kinase (SRPK) (2); Protein modification > phosphorylation > CMGC protein kinase superfamily > protein kinase (MAPK) (9); Protein modification > phosphorylation > CMGC protein kinase superfamily > protein kinase (RCK) (2); Protein modification > phosphorylation > CMGC protein kinase superfamily > protein kinase (STN) (2); Protein modification > phosphorylation > CMGC protein kinase superfamily > CK-II protein kinase heterodimer (4)
